AMP biosynthesis via salvage pathway in Cellulomonas soli

Class: Purine metabolism. Proteins placed by automatic annotation (unreviewed entries).

Sub-pathway: AMP from ADP
Step 1 of 1: adenylate kinase (EC 2.7.4.3). Genes: adk (CSO01_04230, A0A512P934)
  AMP + ATP = 2 ADP [RHEA:12973]

Sub-pathway: AMP from adenine
Step 1 of 1: adenine phosphoribosyltransferase (EC 2.4.2.7). Genes: apt (CSO01_08030, A0A512PA51)
  AMP + diphosphate = 5-phospho-alpha-D-ribose 1-diphosphate + adenine [RHEA:16609]
